One carbon pool by folate - Trachymyrmex cornetzi
KEGG pathway tcz00670
Organism: Trachymyrmex cornetzi (Eukaryotes > Animals > Insects > Hymenoptera)
Derived from the reference map by orthology, which does not show that the pathway is active here.
Only part of this genome's gene assignments is listed here.
Class: Metabolism > Metabolism of cofactors and vitamins

Cysteine biosynthesis, homocysteine + serine => cysteine (module M00338, complete in this genome):
1) L-Serine + L-Homocysteine => L-Cystathionine. L-Serine + L-Homocysteine <=> L-Cystathionine + H2O (R01290, EC 4.2.1.22). Catalysed by cystathionine beta-synthase: Cbs (108760199).
2) L-Cystathionine => L-Cysteine. L-Cystathionine + H2O <=> L-Cysteine + Ammonia + 2-Oxobutanoate (R01001, EC 4.4.1.1). Catalysed by cystathionine gamma-lyase: 108768818.

Further reactions:
* Tetrahydrofolate <=> 5,10-Methylenetetrahydrofolate. 5,10-Methylenetetrahydrofolate + Glycine + H2O <=> Tetrahydrofolate + L-Serine (R00945, EC 2.1.2.1). Catalysed by glycine hydroxymethyltransferase: Shmt (108768098).
* Sarcosine => Glycine. Sarcosine + Tetrahydrofolate + Electron-transferring flavoprotein <=> Glycine + 5,10-Methylenetetrahydrofolate + Reduced electron-transferring flavoprotein (R00611, EC 1.5.8.3). Catalysed by sarcosine dehydrogenase: 108765717.
* Betaine aldehyde => Betaine. Betaine aldehyde + NAD+ + H2O <=> Betaine + NADH + 2 H+ (R02565, EC 1.2.1.8). Catalysed by aldehyde dehydrogenase family 7 member A1: Aldh7A1 (108763061).
* Betaine aldehyde => Betaine. Betaine aldehyde + NADP+ + H2O <=> Betaine + NADPH + 2 H+ (R02566, EC 1.2.1.8). Catalysed by aldehyde dehydrogenase family 7 member A1: Aldh7A1.
* Tetrahydrofolate <=> 5,10-Methylenetetrahydrofolate. [Protein]-S8-aminomethyldihydrolipoyllysine + Tetrahydrofolate <=> Dihydrolipoylprotein + 5,10-Methylenetetrahydrofolate + Ammonia (R04125, EC 2.1.2.10). Catalysed by glycine cleavage system T protein (aminomethyltransferase): 108765930.
* Dihydrofolate <=> Tetrahydrofolate. Tetrahydrofolate + NAD+ <=> Dihydrofolate + NADH + H+ (R00936, EC 1.5.1.3). Catalysed by dihydrofolate reductase: Dhfr (108764175).
* Dihydrofolate <=> Tetrahydrofolate. Tetrahydrofolate + NADP+ <=> Dihydrofolate + NADPH + H+ (R00939, EC 1.5.1.3). Catalysed by dihydrofolate reductase: Dhfr.
* 5,10-Methenyltetrahydrofolate => Folinic acid. Folinic acid <=> 5,10-Methenyltetrahydrofolate + H2O (R02300, EC 2.1.2.10). Catalysed by glycine cleavage system T protein (aminomethyltransferase): 108765930.
* Folinic acid => 5,10-Methenyltetrahydrofolate. ATP + Folinic acid + H+ <=> ADP + Orthophosphate + 5,10-Methenyltetrahydrofolate (R02301, EC 6.3.3.2). Catalysed by 5-formyltetrahydrofolate cyclo-ligase: Mthfs (108771022).
* 5,10-Methenyltetrahydrofolate => Tetrahydrofolate. 5'-Phosphoribosylglycinamide + 5,10-Methenyltetrahydrofolate + H2O <=> 5'-Phosphoribosyl-N-formylglycinamide + Tetrahydrofolate (R04326, EC 2.1.2.2). Catalysed by phosphoribosylamine--glycine ligase / phosphoribosylglycinamide formyltransferase / phosphoribosylformylglycinamidine cyclo-ligase: Gart (108763060).
* 10-Formyltetrahydrofolate => Tetrahydrofolate. 10-Formyltetrahydrofolate + NADP+ + H2O <=> Tetrahydrofolate + CO2 + NADPH + H+ (R00941, EC 1.5.1.6). Catalysed by formyltetrahydrofolate dehydrogenase: 108764578.
* 10-Formyltetrahydrofolate <=> Tetrahydrofolate. 10-Formyltetrahydrofolate + 5'-Phosphoribosylglycinamide <=> Tetrahydrofolate + 5'-Phosphoribosyl-N-formylglycinamide (R04325, EC 2.1.2.2). Catalysed by phosphoribosylamine--glycine ligase / phosphoribosylglycinamide formyltransferase / phosphoribosylformylglycinamidine cyclo-ligase: Gart.
* 10-Formyltetrahydrofolate <=> Tetrahydrofolate. 10-Formyltetrahydrofolate + 1-(5'-Phosphoribosyl)-5-amino-4-imidazolecarboxamide <=> Tetrahydrofolate + 1-(5'-Phosphoribosyl)-5-formamido-4-imidazolecarboxamide (R04560, EC 2.1.2.3). Catalysed by phosphoribosylaminoimidazolecarboxamide formyltransferase / IMP cyclohydrolase: 108765992.
* Glycine + S-Adenosyl-L-methionine => Sarcosine + S-Adenosyl-L-homocysteine. S-Adenosyl-L-methionine + Glycine <=> S-Adenosyl-L-homocysteine + Sarcosine (R00367, EC 2.1.1.20). Catalysed by glycine N-methyltransferase: Gnmt (108770094).
* Folate => Tetrahydrofolate. Tetrahydrofolate + 2 NAD+ <=> Folate + 2 NADH + 2 H+ (R00937, EC 1.5.1.3). Catalysed by dihydrofolate reductase: Dhfr.
* Folate => Tetrahydrofolate. Tetrahydrofolate + 2 NADP+ <=> Folate + 2 NADPH + 2 H+ (R00940, EC 1.5.1.3). Catalysed by dihydrofolate reductase: Dhfr.
* Folate <=> Dihydrofolate. Dihydrofolate + NAD+ <=> Folate + NADH + H+ (R02235, EC 1.5.1.3). Catalysed by dihydrofolate reductase: Dhfr.
* Folate <=> Dihydrofolate. Dihydrofolate + NADP+ <=> Folate + NADPH + H+ (R02236, EC 1.5.1.3). Catalysed by dihydrofolate reductase: Dhfr.

Other genes on the map:
* 108767611: glycine cleavage system P protein (glycine dehydrogenase) [K00281; EC 1.4.4.2]
* 108758366: dihydrolipoyl dehydrogenase [K00382; EC 1.8.1.4]
* ppl (108770878): glycine cleavage system H protein [K02437]

Modules complete in this genome:
* Cysteine biosynthesis, homocysteine + serine => cysteine (M00338)
* Glycine cleavage system (M00621)
